Organism: Verticillium alfalfae VaMs.102. Proteins placed by automatic annotation (unreviewed entries).

Member: glycine hydroxymethyltransferase (EC 2.1.2.1). Genes: VDBG_03593 (C9SGE4), VDBG_07049 (C9SQ14)
  (6R)-5,10-methylene-5,6,7,8-tetrahydrofolate + glycine + H2O = (6S)-5,6,7,8-tetrahydrofolate + L-serine [RHEA:15481]
Member: formate--tetrahydrofolate ligase (EC 6.3.4.3). Genes: VDBG_04290 (C9SGT7)
  (6S)-5,6,7,8-tetrahydrofolate + formate + ATP = (6R)-10-formyltetrahydrofolate + ADP + phosphate [RHEA:20221]
Other members. Genes: VDBG_00854 (C9S7I4), VDBG_00123 (C9S8T9)

Pathway: tetrahydrofolate interconversion (one-carbon metabolism) in Verticillium alfalfae VaMs.102.
